Teichoic acid biosynthesis in Caryophanon latum

Class: Cell wall biogenesis. Proteins placed by automatic annotation (unreviewed entries).

Member: N-acetylglucosaminyldiphosphoundecaprenol N-acetyl-beta-D-mannosaminyltransferase (EC 2.4.1.187). Genes: A6K76_15265 (A0A1C0YD99)
  UDP-N-acetyl-alpha-D-mannosamine + N-acetyl-alpha-D-glucosaminyl-di-trans,octa-cis-undecaprenyl diphosphate = N-acetyl-beta-D-mannosaminyl-(1->4)-N-acetyl-alpha-D-glucosaminyl di-trans,octa-cis-undecaprenyl diphosphate + UDP + H(+) [RHEA:16053]
